Sphingolipid metabolism - Mycolicibacterium parafortuitum
KEGG pathway mpat00600
Organism: Mycolicibacterium parafortuitum (Prokaryotes > Bacteria > Actinomycetota > Mycolicibacterium)
Genes are placed on KEGG's reference pathway by orthology. The organism may not use every step.
Only part of this genome's gene assignments is listed here.
Class: Metabolism > Lipid metabolism

Reactions
- Lactosylceramide => Glucosylceramide. Lactosylceramide + H2O <=> Glucosylceramide + D-Galactose (R03355, EC 3.2.1.23). Catalysed by beta-galactosidase: lacG (MPNTM1_02246).
